L-serine biosynthesis in Aquamicrobium lusatiense

Class: Amino-acid biosynthesis. Proteins placed by automatic annotation (unreviewed entries).

Sub-pathway: L-serine from 3-phospho-D-glycerate
Step 1 of 3: phosphoglycerate dehydrogenase (EC 1.1.1.95). Genes: HNR59_000402 (A0A7W9VUJ0)
  (2R)-3-phosphoglycerate + NAD(+) = 3-phosphooxypyruvate + NADH + H(+) [RHEA:12641]
Step 2 of 3: phosphoserine transaminase (EC 2.6.1.52). Genes: HNR59_000403 (A0A7W9VTK8)
  O-phospho-L-serine + 2-oxoglutarate = 3-phosphooxypyruvate + L-glutamate [RHEA:14329]
Step 3 of 3: phosphoserine phosphatase (EC 3.1.3.3). Genes: HNR59_002683 (A0A7W9VVS5)
  O-phospho-D-serine + H2O = D-serine + phosphate [RHEA:24873]
  O-phospho-L-serine + H2O = L-serine + phosphate [RHEA:21208]
